Pathway: Chloroalkane and chloroalkene degradation - Thermodesulfovibrio autotrophicus
KEGG pathway taut00625
Organism: Thermodesulfovibrio autotrophicus (Prokaryotes > Bacteria > Nitrospirota > Thermodesulfovibrio)
Derived from the reference map by orthology, which does not show that the pathway is active here.
Class: Metabolism > Xenobiotics biodegradation and metabolism

## Reactions
  trans-3-Chloro-2-propene-1-ol => trans-3-Chloroallyl aldehyde. trans-3-Chloro-2-propene-1-ol + NAD+ <=> trans-3-Chloroallyl aldehyde + NADH + H+ (R05233, EC 1.1.1.1). Catalysed by alcohol dehydrogenase, propanol-preferring: V4D30_01985.
  cis-3-Chloro-2-propene-1-ol => cis-3-Chloroallyl aldehyde. cis-3-Chloro-2-propene-1-ol + NAD+ <=> cis-3-Chloroallyl aldehyde + NADH + H+ (R05234, EC 1.1.1.1). Catalysed by alcohol dehydrogenase, propanol-preferring: V4D30_01985.
